L-glutamate biosynthesis via GLT pathway in Pseudozyma flocculosa

Class: Amino-acid biosynthesis. Proteins placed by automatic annotation (unreviewed entries).

Sub-pathway: L-glutamate from 2-oxoglutarate and L-glutamine (NAD(+) route)
Step 1 of 1: glutamate synthase (NADH) (EC 1.4.1.14). Genes: PSFLO_01194 (D2X5X3)
  2 L-glutamate + NAD(+) = L-glutamine + 2-oxoglutarate + NADH + H(+) [RHEA:13753]
